Organism: Rattus norvegicus (translated from human by orthology)

Regulation collected from pathway and interaction resources:
1. A6JJR8 inhibits [this gene product] [PhosphoSite, SIGNOR; PMID 33605979]
2. Signalling regulators without a cited paper, each acts on [this gene product]: Mapk11 [PhosphoSite]
3. A0A0G2JSI8 regulates transcription of [this gene product] [HTRIdb; PMID 20610535]
4. Yy1 represses transcription of [this gene product] [ARACNe-GTEx, ORegAnno, DoRothEA confidence A; PMID 22951020]
5. Binding partners, no direction known: Ace2 [HINT, IntAct; PMID 34835087, 35022217, 888800000366, 33436498]; Vps35 [BioGRID, HINT; PMID 27649450, 24980502, 35271311]

Target: Snx27
Identifier: G3V8U4